Ribosome 50S subunit in Micavibrio aeruginosavorus ARL-13

Genome GCF_000226315.1 (Bdellovibrionota); 32 of 33 orthologous groups present.

- RplA, Ribosomal protein L1 (COG0081): MICA_RS10245 (WP_041794058.1, 239 aa)
- RplB, Ribosomal protein L2 (COG0090): MICA_RS10160 (WP_014103661.1, 274 aa)
- RplC, Ribosomal protein L3 (COG0087): MICA_RS10175 (WP_014103664.1, 244 aa)
- RplD, Ribosomal protein L4 (COG0088): MICA_RS10170 (WP_014103663.1, 207 aa)
- RplE, Ribosomal protein L5 (COG0094): MICA_RS10115 (WP_014103652.1, 182 aa)
- RplF, Ribosomal protein L6P/L9E (COG0097): MICA_RS10100 (WP_014103649.1, 179 aa)
- RplI, Ribosomal protein L9 (COG0359): MICA_RS10965 (WP_014103829.1, 233 aa)
- RplJ, Ribosomal protein L10 (COG0244): MICA_RS10230 (WP_014103677.1, 167 aa)
- RplK, Ribosomal protein L11 (COG0080): MICA_RS10250 (WP_041794060.1, 144 aa)
- RplL, Ribosomal protein L7/L12 (COG0222): MICA_RS10225 (WP_014103676.1, 121 aa)
- RplM, Ribosomal protein L13 (COG0102): MICA_RS04830 (WP_014102580.1, 153 aa)
- RplN, Ribosomal protein L14 (COG0093): MICA_RS10125 (WP_014103654.1, 122 aa)
- RplO, Ribosomal protein L15 (COG0200): MICA_RS10080 (WP_014103645.1, 174 aa)
- RplP, Ribosomal protein L16/L10AE (COG0197): MICA_RS10140 (WP_014103657.1, 137 aa)
- RplQ, Ribosomal protein L17 (COG0203): MICA_RS10045 (WP_014103638.1, 199 aa)
- RplR, Ribosomal protein L18 (COG0256): MICA_RS10095 (WP_014103648.1, 125 aa)
- RplS, Ribosomal protein L19 (COG0335): MICA_RS07180 (WP_014103063.1, 165 aa)
- RplT, Ribosomal protein L20 (COG0292): MICA_RS10655 (WP_014103764.1, 125 aa)
- RplU, Ribosomal protein L21 (COG0261): MICA_RS05700 (WP_014102759.1, 96 aa)
- RplV, Ribosomal protein L22 (COG0091): MICA_RS10150 (WP_014103659.1, 125 aa)
- RplW, Ribosomal protein L23 (COG0089): MICA_RS10165 (WP_014103662.1, 106 aa)
- RplX, Ribosomal protein L24 (COG0198): MICA_RS10120 (WP_014103653.1, 108 aa)
- RplY, Ribosomal protein L25 (general stress protein Ctc) (COG1825): MICA_RS04390 (WP_014102494.1, 212 aa)
- RpmA, Ribosomal protein L27 (COG0211): MICA_RS05695 (WP_014102758.1, 94 aa)
- RpmB, Ribosomal protein L28 (COG0227): MICA_RS05010 (WP_014102613.1, 131 aa)
- RpmC, Ribosomal protein L29 (COG0255): MICA_RS10135 (WP_014103656.1, 81 aa)
- RpmD, Ribosomal protein L30/L7E (COG1841): MICA_RS10085 (WP_014103646.1, 78 aa)
- RpmE, Ribosomal protein L31 (COG0254): MICA_RS05465 (WP_014102706.1, 80 aa)
- RpmF, Ribosomal protein L32 (COG0333): MICA_RS04680 (WP_014102551.1, 59 aa)
- RpmG, Ribosomal protein L33 (COG0267): MICA_RS09235 (WP_014103486.1, 68 aa)
- RpmH, Ribosomal protein L34 (COG0230): MICA_RS11475 (WP_014103938.1, 44 aa)
- RpmJ, Ribosomal protein L36 (COG0257): MICA_RS08845 (WP_014103402.1, 41 aa)
Not found in this genome: RpmI (COG0291)
